Reactions with no subsystem in Herbidospora mongoliensis NBRC 105882
Subsystem of EMBL GEMs Herbidospora mongoliensis NBRC 105882, a genome-scale metabolic model of Herbidospora mongoliensis NBRC 105882. It holds 22 reactions and 16 genes.

1. Alcohol dehydrogenase (propanol), EC 1.1.1.202
   NAD+ + 1-Propanol <=> H+ + NADH + Propanal  (cytosol)
   Genes: WP_066367621.1

2. Arsenate reductase (thioredoxin), EC 1.20.4.4
   Arsenate + Reduced thioredoxin => Arsenite + H2O + Oxidized thioredoxin  (cytosol)
   Genes: WP_066369405.1

3. 3 hydroxyacyl CoA dehydratase  3 hydroxydodecanoyl CoA
   (S)-3-Hydroxydodecanoyl-CoA <=> H2O + Trans Dodec 2 enoyl CoA  (cytosol)
   Genes: WP_066368167.1 or WP_066372892.1

4. 3 hydroxyacyl CoA dehydrogenase  acetoacetyl CoA
   Acetoacetyl-CoA + H+ + NADH <=> NAD+ + S 3 Hydroxybutyryl CoA  (cytosol)
   Genes: WP_066370163.1

5. 3 hydroxyacyl CoA dehydratase  3 hydroxybutanoyl CoA
   S 3 Hydroxybutyryl CoA <=> Crotonoyl-CoA + H2O  (cytosol)
   Genes: WP_066368167.1 or WP_066372892.1

6. Acetohydroxy acid isomeroreductase, EC 1.1.1.86
   (S)-2-Acetolactate + H+ + NADPH => (R)-2,3-Dihydroxy-3-methylbutanoate + NADP+  (cytosol)
   Genes: WP_066363697.1

7. 3-ketoacyl-CoA thiolase, EC 2.3.1.9
   3-Oxohexanoyl-CoA + CoA => Acetyl-CoA + Butanoyl-CoA  (cytosol)
   Genes: WP_066364317.1 or WP_066371675.1

8. 3-ketoacyl-CoA thiolase, EC 2.3.1.9
   3-Oxooctanoyl-CoA + CoA => Acetyl-CoA + Hexanoyl-CoA (n-C6:0CoA)  (cytosol)
   Genes: WP_066364317.1 or WP_066371675.1

9. 3-ketoacyl-CoA thiolase, EC 2.3.1.9
   3-Oxodecanoyl-CoA + CoA => Acetyl-CoA + Octanoyl-CoA (n-C8:0CoA)  (cytosol)
   Genes: WP_066364317.1 or WP_066371675.1

10. 3-ketoacyl-CoA thiolase, EC 2.3.1.9
   3-Oxododecanoyl-CoA + CoA => Acetyl-CoA + Decanoyl-CoA (n-C10:0CoA)  (cytosol)
   Genes: WP_066364317.1 or WP_066371675.1

11. 3-ketoacyl-CoA thiolase, EC 2.3.1.9
   3-Oxotetradecanoyl-CoA + CoA => Acetyl-CoA + Dodecanoyl-CoA (n-C12:0CoA)  (cytosol)
   Genes: WP_066364317.1 or WP_066371675.1

12. 3-ketoacyl-CoA thiolase, EC 2.3.1.9
   3-Oxohexadecanoyl-CoA + CoA => Acetyl-CoA + Tetradecanoyl-CoA (n-C14:0CoA)  (cytosol)
   Genes: WP_066364317.1 or WP_066371675.1

13. NADH oxidase, EC 1.6.3.3
   H+ + NADH + O2 => Hydrogen peroxide + NAD+  (cytosol)
   Genes: WP_066368119.1 and WP_066373726.1

14. OP4ENH3, EC 4.2.1.80
   H2O + 2-Oxopent-4-enoate => 4-Hydroxy-2-oxopentanoate  (cytosol)
   Genes: WP_066367361.1

15. HOPNTAL3, EC 4.1.3.39
   4-Hydroxy-2-oxopentanoate => Acetaldehyde + Pyruvate  (cytosol)
   Genes: WP_066367363.1

16. Acetaldehyde:ferredoxin oxidoreductase
   Acetaldehyde + H2O + Ferredoxin (oxidized form 4:2) => Acetate + 3 H+ + Ferredoxin (reduced form 4:2)  (cytosol)
   Genes: WP_066364025.1

17. Phosphoglycerate kinase
   3-Phospho-D-glyceroyl phosphate + ADP <=> 3-Phospho-D-glycerate + ATP  (cytosol)
   Genes: WP_066368053.1

18. Phosphoglycerate mutase, EC 5.4.2.12
   3-Phospho-D-glycerate <=> D-Glycerate 2-phosphate  (cytosol)
   Genes: WP_066364436.1

19. Cystathionine g lyase
   H2O + L Cystathionine => 2-Oxobutanoate + L-Cysteine + Ammonium  (cytosol)
   Genes: WP_066365802.1

20. O succinylhomoserine lyase  L cysteine
   L-Cysteine + O-Succinyl-L-homoserine => H+ + Succinate + L Cystathionine  (cytosol)

21. Cystathionine b lyase
   H2O + L Cystathionine => L-Homocysteine + Ammonium + Pyruvate  (cytosol)
   Genes: WP_066365802.1

22. Biomass reaction
   0.000215957 10-Formyltetrahydrofolate + 0.497466 L-Alanine + 0.000215957 S-Adenosyl-L-methionine + 0.286451 L-Arginine + 0.233442 L-Asparagine + 0.233442 L-Aspartate + 52.4155 ATP + 0.00504062 Calcium + 0.00504062 Chloride + 0.000557809 CoA + 9.68419e-05 Co2+ + 0.129292 CTP + 0.000686609 Cu2+ + 0.0886878 L-Cysteine + 0.0253397 DATP + 0.0261638 DCTP + 0.0261638 DGTP + 0.0253397 DTTP + 0.000215957 FAD + 0.00650293 Fe2+ + 0.00756142 Fe3+ + 0.254849 L-Glutamine + 0.254849 L-Glutamate + 0.59329 Glycine + 0.208303 GTP + 47.0666 H2O + 0.0917461 L-Histidine + 0.281354 L-Isoleucine + 0.189029 Potassium + 0.436303 L-Leucine + 0.332324 L-Lysine + 0.148832 L-Methionine + 0.00840103 Magnesium + 0.000215957 5,10-Methylenetetrahydrofolate + 0.000669178 Mn2+ + 9.68419e-05 Menaquinol 8 + 0.00177318 NAD+ + 0.000432883 NADP+ + 0.179414 L-Phenylalanine + 0.214074 L-Proline + 0.000215957 Pyridoxal 5'-phosphate + 0.000215957 Riboflavin + 0.208977 L-Serine + 0.004201 Sulfate + 0.000215957 5,6,7,8-Tetrahydrofolate + 0.000215957 Thiamine diphosphate + 0.245675 L-Threonine + 0.0550478 L-Tryptophan + 0.133541 L-Tyrosine + 0.0968419 Undecaprenyl-diphospho-N-acetylmuramoyl-(N-acetylglucosamine)-L-ala-D-glu-meso-2,6-diaminopimeloyl-D-ala-D-ala + 0.139553 UTP + 0.409798 L-Valine + 0.000330231 Zinc => 52.2462 ADP + 52.2462 H+ + 52.242 Phosphate + 0.749462 Diphosphate  (cytosol)

Genes: WP_066367621.1, WP_066364025.1, WP_066369405.1, WP_066365802.1, WP_066368167.1, WP_066372892.1, WP_066370163.1, WP_066367363.1, WP_066363697.1, WP_066364317.1, WP_066371675.1, WP_066368119.1, WP_066373726.1, WP_066367361.1, WP_066368053.1, WP_066364436.1